Type III secretion system in Micavibrio aeruginosavorus ARL-13

Genome GCF_000226315.1 (Bdellovibrionota); 5 of 37 orthologous groups present.

- MltE, Lytic murein transglycosylase or regulatory protein (may contain LysM/invasin domain), includes type III secretion system proteins IagB/IpgF/YsaH (COG0741): MICA_RS07975 (WP_014103223.1, 695 aa), MICA_RS09355 (WP_014103510.1, 776 aa), MICA_RS11600 (WP_014103965.1, 138 aa)
- SctL, Flagellar biosynthesis/Type III secretion system stator protein FliH/YscL/OrgB/HrpE, SctL family (COG1317): MICA_RS03575 (WP_014102322.1, 245 aa)
- SctN, Flagellar biosynthesis/Type III secretion system ATPase FliI/YscN/InvC/EscN, SctN family (COG1157): MICA_RS03505 (WP_014102308.1, 450 aa)
- SctQ, Flagellar biosynthesis/Type III secretion system protein FliN/YscQ/SpaO/HrcQ, SctQ family (COG1886): MICA_RS03570 (WP_014102321.1, 119 aa)
- YlqH, Type III secretion system substrate exporter, FlhB-like (COG2257): MICA_RS08045 (WP_014103239.1, 129 aa)
Not found in this genome: FlgN (COG3418), LcrH (COG6021), LcrQ (COG6030), SctA (COG6009), SctB (COG6010), SctD (COG6011), SctE (COG5613), SctF (COG6012), SctG (COG3126), SctI (COG6013), SctJ (COG4669), SctK (COG6014), SctO (COG6015), SctP (COG6016), SctR (COG4790), SctS (COG4794), SctT (COG4791), SctU (COG4792), SctV (COG4789), SctW (COG6017), SycN (COG6023), TyeA (COG6024), YopE (COG6025), YopH (COG5599), YopM (COG4886), YopP (COG6026), YopR (COG6028), YopT (COG6029), YscB (COG6020), YscE (COG6019), YscG (COG6018), YscX (COG6022)
